Adenosylcobalamin biosynthesis in Bacteroides helcogenes P 36-108

Class: Cofactor biosynthesis. Proteins placed by automatic annotation (unreviewed entries).

Sub-pathway: cob(II)yrinate a,c-diamide from sirohydrochlorin (anaerobic route)
Step 6 of 10: cobalt-precorrin-5B (C(1))-methyltransferase (EC 2.1.1.195). Genes: cbiD (Bache_2213, E6SSV1)
  Co-precorrin-5B + S-adenosyl-L-methionine = Co-precorrin-6A + S-adenosyl-L-homocysteine [RHEA:26285]

Sub-pathway: adenosylcobalamin from cob(II)yrinate a,c-diamide
Step 2 of 7: corrinoid adenosyltransferase (EC 2.5.1.17). Genes: Bache_2250 (E6SSY8)
  2 cob(II)yrinate a,c diamide + reduced [electron-transfer flavoprotein] + 2 ATP = 2 adenosylcob(III)yrinate a,c-diamide + 2 triphosphate + oxidized [electron-transfer flavoprotein] + 3 H(+) [RHEA:11528]
  2 cob(II)alamin + reduced [electron-transfer flavoprotein] + 2 ATP = 2 adenosylcob(III)alamin + 2 triphosphate + oxidized [electron-transfer flavoprotein] + 3 H(+) [RHEA:28671]
Step 2 of 7: corrinoid adenosyltransferase (EC 2.5.1.17). Genes: Bache_1017 (E6SR84)
  2 cob(II)alamin + reduced [electron-transfer flavoprotein] + 2 ATP = 2 adenosylcob(III)alamin + 2 triphosphate + oxidized [electron-transfer flavoprotein] + 3 H(+) [RHEA:28671]
  2 cob(II)yrinate a,c diamide + reduced [electron-transfer flavoprotein] + 2 ATP = 2 adenosylcob(III)yrinate a,c-diamide + 2 triphosphate + oxidized [electron-transfer flavoprotein] + 3 H(+) [RHEA:11528]
Step 5 of 7: adenosylcobinamide-phosphate guanylyltransferase (EC 2.7.7.62); adenosylcobinamide kinase (EC 2.7.1.156). Genes: Bache_2262 (E6ST00)
  adenosylcob(III)inamide phosphate + GTP + H(+) = adenosylcob(III)inamide-GDP + diphosphate [RHEA:22712]
  adenosylcob(III)inamide + ATP = adenosylcob(III)inamide phosphate + ADP + H(+) [RHEA:15769]
  adenosylcob(III)inamide + GTP = adenosylcob(III)inamide phosphate + GDP + H(+) [RHEA:15765]
Step 7 of 7: adenosylcobinamide-GDP ribazoletransferase (EC 2.7.8.26). Genes: cobS (Bache_2260, E6SSZ8)
  alpha-ribazole 5'-phosphate + adenosylcob(III)inamide-GDP = adenosylcob(III)alamin 5'-phosphate + GMP + H(+) [RHEA:23560]
  alpha-ribazole + adenosylcob(III)inamide-GDP = adenosylcob(III)alamin + GMP + H(+) [RHEA:16049]

Not placed at a step:
Other members. Genes: Bache_2214 (E6SSV2), Bache_2215 (E6SSV3), Bache_2216 (E6SSV4), cobQ (Bache_2254, E6SSZ2), cobD (Bache_2256, E6SSZ4)
